Protein modification > glycosylation > N-linked glycosylation > complex N-glycan maturation > class-I glucosidase I
Anthoceros agrestis, MapMan bin assignment (PLAZA 5.0)

Identifier: 18.1.1.6.1
Parent bin: Protein modification > glycosylation > N-linked glycosylation > complex N-glycan maturation

Genes assigned to this bin (1):
- AagrBONN_evm.TU.Sc2ySwM_344.2645
